Organism: Aeribacillus pallidus. Proteins placed by automatic annotation (unreviewed entries).

Sub-pathway: GMP from XMP (L-Gln route)
Step 1 of 1: GMP synthase (glutamine-hydrolyzing) (EC 6.3.5.2). Genes: guaA (AZI98_13680, A0A165X0A0)
  XMP + L-glutamine + ATP + H2O = GMP + L-glutamate + AMP + diphosphate + 2 H(+) [RHEA:11680]

Pathway: GMP biosynthesis (purine metabolism) in Aeribacillus pallidus.
